AGORA2 Klebsiella oxytoca ERR2221400: Tyrosine metabolism
Organism: Klebsiella oxytoca ERR2221400
13 reactions and 24 genes.
Reactions are grouped by the subsystem they have in other AGORA2 strains.

1. 3-Hydroxyphenylacetate,NADH:oxygen oxidoreductase (3-hydroxylating) (3HPHACOX), EC 1.14.13.3
   3-Hydroxyphenylacetate + H+ + NADH + O2 -> (3,4-dihydroxyphenyl)acetate + H2O + NAD+  (cytoplasm)
   Genes: ERR2221400.contigs.RAST.CDS.3778 or ERR2221400.contigs.RAST.CDS.885
   MetaNetX MNXR15304

2. 3,4-dihydroxyphenylacetate 2,3-dioxygenase (DHPDO), EC 1.13.11.15
   (3,4-dihydroxyphenyl)acetate + O2 -> 5-Carboxymethyl-2-hydroxymuconate semialdehyde + H+  (cytoplasm)
   Genes: ERR2221400.contigs.RAST.CDS.3772
   MetaNetX MNXR56777

3. 4 carboxy 2 hydroxymuconate 6 semialdehyde dehydrogenase (4C2HM6SADH), EC 1.1.1.312
   5-Carboxymethyl-2-hydroxymuconate semialdehyde + H2O + NAD+ -> 5-Carboxymethyl-2-hydroxymuconate + 2 H+ + NADH  (cytoplasm)
   Genes: ERR2221400.contigs.RAST.CDS.3771
   MetaNetX MNXR56603

4. 5 carboxymethyl 2 hydroxymuconate delta isomerase (5CM2HMUDI), EC 5.3.3.10
   5-Carboxymethyl-2-hydroxymuconate <-> 5-Carboxy-2-oxohept-3-enedioate  (cytoplasm)
   Genes: ERR2221400.contigs.RAST.CDS.3773
   MetaNetX MNXR81415

5. 5 carboxy 2 oxohept 3 enedioate decarboxylation (5C2O3EDDC), EC 4.1.1.68
   5-Carboxy-2-oxohept-3-enedioate + H+ -> 2-Hydroxyhepta-2-4-dienedioate + CO2  (cytoplasm)
   Genes: ERR2221400.contigs.RAST.CDS.3770 or ERR2221400.contigs.RAST.CDS.3769
   MetaNetX MNXR85217

6. 2-hydroxyhepta-2,4-diene-1,7-dioate isomerase (HHDDI), EC 4.1.1.68
   2-Hydroxyhepta-2-4-dienedioate <-> 2-Oxohept-3-ene-1,7-dioate  (cytoplasm)
   Genes: ERR2221400.contigs.RAST.CDS.3770 or ERR2221400.contigs.RAST.CDS.3769
   MetaNetX MNXR85184

7. 2-oxo-hept-3-ene-1,7-dioate hydratase (OHEDH), EC 4.2.1.-
   2-Oxohept-3-ene-1,7-dioate + H2O -> 2,4-Dihydroxyhept-2-enedioate  (cytoplasm)
   Genes: ERR2221400.contigs.RAST.CDS.3774
   MetaNetX MNXR83522

8. 4-hydroxyphenylacetate,nadh[c]:oxygen oxidoreductase (3-hydroxylating) (4HP34DHPD), EC 1.14.13.3
   4-hydroxyphenylacetate + H+ + NADH + O2 -> (3,4-dihydroxyphenyl)acetate + H2O + NAD+  (cytoplasm)
   Genes: ERR2221400.contigs.RAST.CDS.885 or ERR2221400.contigs.RAST.CDS.3778
   MetaNetX MNXR72011

9. prephenate dehydrogenase (PPND), EC 1.3.1.12
   NAD+ + Prephenate -> 3-(4-hydroxyphenyl)pyruvate + CO2 + NADH  (cytoplasm)
   Genes: ERR2221400.contigs.RAST.CDS.918
   MetaNetX MNXR4402

10. 4-Hydroxyphenylpyruvate:Oxygen Oxidoreductase (34HPPOR), EC 1.13.11.27
   3-(4-hydroxyphenyl)pyruvate + O2 -> CO2 + homogentisate  (cytoplasm)
   Genes: ERR2221400.contigs.RAST.CDS.4866 or ERR2221400.contigs.RAST.CDS.2053 or ERR2221400.contigs.RAST.CDS.4865
   Rhea 16192; KEGG R02521; MetaNetX MNXR94843

11. Tyrosine Transaminase (TYRTA), EC 2.6.1.1, 2.6.1.5, 2.6.1.57, 2.6.1.9
   2-Oxoglutarate + L-tyrosine <-> 3-(4-hydroxyphenyl)pyruvate + L-glutamate  (cytoplasm)
   Genes: ERR2221400.contigs.RAST.CDS.3811 or ERR2221400.contigs.RAST.CDS.3497 or ERR2221400.contigs.RAST.CDS.409 or ERR2221400.contigs.RAST.CDS.5515 or ERR2221400.contigs.RAST.CDS.3515 or ERR2221400.contigs.RAST.CDS.506 or ERR2221400.contigs.RAST.CDS.408 or ERR2221400.contigs.RAST.CDS.5325 or ERR2221400.contigs.RAST.CDS.1431 or ERR2221400.contigs.RAST.CDS.1334 or (ERR2221400.contigs.RAST.CDS.4152 and unknown gene)
   KEGG R00734; MetaNetX MNXR105000

12. PrephenateNADP+ oxidoreductase(decarboxylating) (PPND2), EC 1.3.1.13
   NADP+ + Prephenate -> 3-(4-hydroxyphenyl)pyruvate + CO2 + NADPH  (cytoplasm)
   Genes: ERR2221400.contigs.RAST.CDS.918
   MetaNetX MNXR4403

13. Tyramine:Oxygen Oxidoreductase (Deaminating) (Flavin-Containing) (Cytosol) (TYROXDAc), EC 1.4.3.21, 1.4.3.4, 1.4.9.2, 1.4.99.4
   H2O + O2 + Tyramine -> (4-hydroxyphenyl)acetaldehyde + Hydrogen peroxide + Ammonium  (cytoplasm)
   Genes: ERR2221400.contigs.RAST.CDS.2743
   KEGG R02382; MetaNetX MNXR104996